A KEGG organism pathway
Organism: Chromobacterium sp. ATCC 53434 (Prokaryotes > Bacteria > Betaproteobacteria > Chromobacterium)
Projected from a reference pathway through KEGG orthologs, so not all of it need apply to this organism.

[Interactions and regulation (reference wiring, genes placed by orthology)]
CXB49_04320 [cheA] group (CXB49_04320 [cheA], CXB49_04365 [cheA], CXB49_07620 [cheA], CXB49_17185 [cheA]) activates CXB49_04330 [cheY] group (CXB49_04330 [cheY], CXB49_04360 [cheY], CXB49_07090 [cheY], CXB49_17175 [cheY]), CXB49_04385 [cheB] group (CXB49_04385 [cheB], CXB49_05780 [cheB], CXB49_07625 [cheB], CXB49_09800 [cheB], CXB49_17210 [cheB]) and CXB49_04335 [cheV]/CXB49_04340 [cheV]/CXB49_06340 [cheV] by phosphorylation.
CXB49_04385 [cheB] group activates and inhibits CXB49_00490 [mcp] group (CXB49_00490 [mcp], CXB49_01315 [mcp], CXB49_01405 [mcp], CXB49_02030 [mcp], CXB49_04375 [mcp], CXB49_05100 [mcp], CXB49_06955 [mcp], CXB49_07230 [mcp], CXB49_07260 [mcp], CXB49_07275 [mcp], CXB49_08850 [mcp], CXB49_11395 [mcp], CXB49_13785 [mcp], CXB49_13885 [mcp], CXB49_14000 [mcp], CXB49_15340 [mcp], CXB49_15535 [mcp], CXB49_15680 [mcp], CXB49_16775 [mcp], CXB49_16780 [mcp], CXB49_16940 [mcp], CXB49_17190 [mcp], CXB49_17200 [mcp], CXB49_18700 [mcp], CXB49_18705 [mcp], CXB49_19420 [mcp], CXB49_20040 [mcp], CXB49_20185 [mcp], CXB49_21105 [mcp], CXB49_22860 [mcp]) by demethylation.
CXB49_00490 [mcp] group activates the complex of CXB49_04370 [cheW] group (CXB49_04370 [cheW], CXB49_07605 [cheW], CXB49_07615 [cheW], CXB49_17195 [cheW]) + CXB49_04320 [cheA] group.
CXB49_04330 [cheY] group acts indirectly on the complex of fliN/CXB49_05835 [fliN] + CXB49_05830 [fliM]/CXB49_06495 [fliM] + fliG/CXB49_05800 [fliG].
The complex of fliN/CXB49_05835 [fliN] + CXB49_05830 [fliM]/CXB49_06495 [fliM] + fliG/CXB49_05800 [fliG] acts indirectly on the complex of motA/motC/CXB49_06560 [motA] + CXB49_06565 [motB]/CXB49_08680 [motB]/CXB49_13305 [motB].
CXB49_04390 [cheD]/CXB49_17205 [cheD] activates CXB49_00490 [mcp] group.
CXB49_02950 [cheR] group (CXB49_02950 [cheR], CXB49_04380 [cheR], CXB49_07610 [cheR], CXB49_09805 [cheR]) activates and inhibits CXB49_00490 [mcp] group by methylation.
CXB49_04325 [cheZ] inhibits CXB49_04330 [cheY] group by dephosphorylation.
fliN/CXB49_05835 [fliN] inhibits CXB49_04330 [cheY] group by dephosphorylation.
D-Ribose activates CXB49_06415 [rbsB] group (CXB49_06415 [rbsB], CXB49_08390 [rbsB], CXB49_11105 [rbsB], CXB49_21625 [rbsB]).
Dipeptide activates CXB49_00375 [dppA] group (CXB49_00375 [dppA], CXB49_04440 [dppA], CXB49_16700 [dppA], CXB49_17650 [dppA]).

[Genes]
CXB49_00490: hypothetical protein [K03406]
CXB49_01315: methyl-accepting chemotaxis protein [K03406]
CXB49_01405: methyl-accepting chemotaxis protein [K03406]
CXB49_02030: methyl-accepting chemotaxis protein [K03406]
CXB49_04375: diguanylate cyclase [K03406]
CXB49_05100: methyl-accepting chemotaxis protein [K03406]
CXB49_06955: chemotaxis protein [K03406]
CXB49_07230: methyl-accepting chemotaxis protein [K03406]
CXB49_07260: methyl-accepting chemotaxis protein [K03406]
CXB49_07275: methyl-accepting chemotaxis protein [K03406]
CXB49_08850: hypothetical protein [K03406]
CXB49_11395: hypothetical protein [K03406]
CXB49_13785: methyl-accepting chemotaxis protein [K03406]
CXB49_13885: chemotaxis protein [K03406]
CXB49_14000: hypothetical protein [K03406]
CXB49_15340: hypothetical protein [K03406]
CXB49_15535: methyl-accepting chemotaxis protein [K03406]
CXB49_15680: methyl-accepting chemotaxis protein [K03406]
CXB49_16775: methyl-accepting chemotaxis protein [K03406]
CXB49_16780: methyl-accepting chemotaxis protein [K03406]
CXB49_16940: hypothetical protein [K03406]
CXB49_17190: methyl-accepting chemotaxis protein [K03406]
CXB49_17200: methyl-accepting chemotaxis protein [K03406]
CXB49_18700: chemotaxis protein [K03406]
CXB49_18705: methyl-accepting chemotaxis protein [K03406]
CXB49_19420: methyl-accepting chemotaxis protein [K03406]
CXB49_20040: hypothetical protein [K03406]
CXB49_20185: methyl-accepting chemotaxis protein [K03406]
CXB49_21105: hypothetical protein [K03406]
CXB49_22860: hypothetical protein [K03406]
CXB49_06415: ribose ABC transporter substrate-binding protein RbsB [K10439]
CXB49_08390: hypothetical protein [K10439]
CXB49_11105: LacI family transcriptional regulator [K10439]
CXB49_21625: ABC transporter [K10439]
CXB49_00375: ABC transporter substrate-binding protein [K12368]
CXB49_04440: ABC transporter substrate-binding protein [K12368]
CXB49_16700: ABC transporter substrate-binding protein [K12368]
CXB49_17650: ABC transporter substrate-binding protein [K12368]
CXB49_04320: chemotaxis protein CheA [K03407; EC 2.7.13.3]
CXB49_04365: chemotaxis protein CheA [K03407; EC 2.7.13.3]
CXB49_07620: hybrid sensor histidine kinase/response regulator [K03407; EC 2.7.13.3]
CXB49_17185: chemotaxis protein CheA [K03407; EC 2.7.13.3]
CXB49_04370: chemotaxis protein CheW [K03408]
CXB49_07605: hypothetical protein [K03408]
CXB49_07615: chemotaxis protein CheW [K03408]
CXB49_17195: chemotaxis protein CheW [K03408]
CXB49_04330: chemotaxis protein CheY [K03413]
CXB49_04360: response regulator [K03413]
CXB49_07090: two-component system response regulator [K03413]
CXB49_17175: two-component system response regulator [K03413]
CXB49_04325: protein phosphatase CheZ [K03414]
CXB49_04385: chemotaxis response regulator protein-glutamate methylesterase [K03412; EC 3.1.1.61, 3.5.1.44]
CXB49_05780: chemotaxis protein CheB [K03412; EC 3.1.1.61, 3.5.1.44]
CXB49_07625: chemotaxis response regulator protein-glutamate methylesterase [K03412; EC 3.1.1.61, 3.5.1.44]
CXB49_09800: chemotaxis response regulator protein-glutamate methylesterase [K03412; EC 3.1.1.61, 3.5.1.44]
CXB49_17210: chemotaxis response regulator protein-glutamate methylesterase [K03412; EC 3.1.1.61, 3.5.1.44]
CXB49_04335: fused signal transduction protein/response regulator [K03415]
CXB49_04340: fused signal transduction protein/response regulator [K03415]
CXB49_06340: fused signal transduction protein/response regulator [K03415]
CXB49_04390: chemotaxis protein CheD [K03411; EC 3.5.1.44]
CXB49_17205: chemotaxis protein CheD [K03411; EC 3.5.1.44]
CXB49_02950: chemotaxis protein CheR [K00575; EC 2.1.1.80]
CXB49_04380: chemotaxis protein CheR [K00575; EC 2.1.1.80]
CXB49_07610: protein-glutamate O-methyltransferase [K00575; EC 2.1.1.80]
CXB49_09805: hypothetical protein [K00575; EC 2.1.1.80]
CXB49_05800: flagellar motor switch protein FliG [K02410]
fliG (CXB49_06510): flagellar motor switch protein FliG [K02410]
CXB49_05830: flagellar motor switch protein FliM [K02416]
CXB49_06495: flagellar motor switch protein FliM [K02416]
CXB49_05835: flagellar motor switch protein FliN [K02417]
fliN (CXB49_06490): flagellar motor switch protein FliN [K02417]
CXB49_06560: flagellar motor stator protein MotA [K02556]
motA (CXB49_08675): flagellar motor stator protein MotA [K02556]
motC (CXB49_17090): flagellar motor protein [K02556]
CXB49_06565: histidine kinase [K02557]
CXB49_08680: motility protein MotB [K02557]
CXB49_13305: flagellar motor protein MotD [K02557]

This pathway is Bacterial chemotaxis - Chromobacterium sp. ATCC 53434.
KEGG pathway chro02030
Class: Cellular Processes > Cell motility
